# Cobalamin transport and metabolism - Parasphingopyxis algicola
KEGG pathway palg04980
Organism: Parasphingopyxis algicola (Prokaryotes > Bacteria > Alphaproteobacteria > Parasphingopyxis)
Genes are placed on KEGG's reference pathway by orthology. The organism may not use every step.
Class: Organismal Systems > Digestive system

Interactions and regulation (reference wiring, genes placed by orthology):
Key: -> activation, -| inhibition, => induced expression, =| repressed expression, --- binding, -+- dissociation, ..> indirect effect, -/- lost interaction, ... state change.
HFP57_11265 [MMAB] -> Cob(II)alamin (binding/association)
Cobamide coenzyme -> scpA

Genes:
HFP57_11265: cob(I)yrinic acid a,c-diamide adenosyltransferase [K00798; EC 2.5.1.17]
scpA (HFP57_05695): methylmalonyl-CoA mutase [K01847; EC 5.4.99.2]
metH (HFP57_08690): methionine synthase [K00548; EC 2.1.1.13]
HFP57_08695: 5-methyltetrahydrofolate--homocysteine methyltransferase [K00548; EC 2.1.1.13]
